Organism: Cribrihabitans marinus. Proteins placed by automatic annotation (unreviewed entries).

Sub-pathway: IMP from 5-formamido-1-(5-phospho-D-ribosyl)imidazole-4-carboxamide
Step 1 of 1: IMP cyclohydrolase (EC 3.5.4.10); phosphoribosylaminoimidazolecarboxamide formyltransferase (EC 2.1.2.3). Genes: purH (SAMN05444007_10471, A0A1H6XGY6)
  IMP + H2O = 5-formamido-1-(5-phospho-D-ribosyl)imidazole-4-carboxamide [RHEA:18445]
  (6R)-10-formyltetrahydrofolate + 5-amino-1-(5-phospho-beta-D-ribosyl)imidazole-4-carboxamide = 5-formamido-1-(5-phospho-D-ribosyl)imidazole-4-carboxamide + (6S)-5,6,7,8-tetrahydrofolate [RHEA:22192]

Sub-pathway: N(1)-(5-phospho-D-ribosyl)glycinamide from 5-phospho-alpha-D-ribose 1-diphosphate
Step 1 of 2: amidophosphoribosyltransferase (EC 2.4.2.14). Genes: purF (SAMN05444007_101400, A0A1H6R4R7)
  5-phospho-beta-D-ribosylamine + L-glutamate + diphosphate = 5-phospho-alpha-D-ribose 1-diphosphate + L-glutamine + H2O [RHEA:14905]
Step 2 of 2: phosphoribosylamine--glycine ligase (EC 6.3.4.13). Genes: purD (SAMN05444007_102316, A0A1H6TGC1)
  5-phospho-beta-D-ribosylamine + glycine + ATP = N(1)-(5-phospho-beta-D-ribosyl)glycinamide + ADP + phosphate + H(+) [RHEA:17453]

Sub-pathway: N(2)-formyl-N(1)-(5-phospho-D-ribosyl)glycinamide from N(1)-(5-phospho-D-ribosyl)glycinamide (10-formyl THF route)
Step 1 of 1: phosphoribosylglycinamide formyltransferase 1 (EC 2.1.2.2). Genes: purN (SAMN05444007_11421, A0A1H7DUH1)
  N(1)-(5-phospho-beta-D-ribosyl)glycinamide + (6R)-10-formyltetrahydrofolate = N(2)-formyl-N(1)-(5-phospho-beta-D-ribosyl)glycinamide + (6S)-5,6,7,8-tetrahydrofolate + H(+) [RHEA:15053]

Sub-pathway: 5-amino-1-(5-phospho-D-ribosyl)imidazole from N(2)-formyl-N(1)-(5-phospho-D-ribosyl)glycinamide
Step 1 of 2: phosphoribosylformylglycinamidine synthase (EC 6.3.5.3). Genes: purS (SAMN05444007_101154, A0A1H6QHD7), purL (SAMN05444007_103199, A0A1H6VID7)
  N(2)-formyl-N(1)-(5-phospho-beta-D-ribosyl)glycinamide + L-glutamine + ATP + H2O = 2-formamido-N(1)-(5-O-phospho-beta-D-ribosyl)acetamidine + L-glutamate + ADP + phosphate + H(+) [RHEA:17129]
Step 1 of 2: phosphoribosylformylglycinamidine synthase (EC 6.3.5.3); glutaminase (EC 3.5.1.2). Genes: purQ (SAMN05444007_101152, A0A1H6QS89)
  N(2)-formyl-N(1)-(5-phospho-beta-D-ribosyl)glycinamide + L-glutamine + ATP + H2O = 2-formamido-N(1)-(5-O-phospho-beta-D-ribosyl)acetamidine + L-glutamate + ADP + phosphate + H(+) [RHEA:17129]
  L-glutamine + H2O = L-glutamate + NH4(+) [RHEA:15889]
Step 2 of 2: phosphoribosylformylglycinamidine cyclo-ligase (EC 6.3.3.1). Genes: purM (SAMN05444007_11422, A0A1H7DUW0)
  2-formamido-N(1)-(5-O-phospho-beta-D-ribosyl)acetamidine + ATP = 5-amino-1-(5-phospho-beta-D-ribosyl)imidazole + ADP + phosphate + H(+) [RHEA:23032]

Sub-pathway: 5-amino-1-(5-phospho-D-ribosyl)imidazole-4-carboxylate from 5-amino-1-(5-phospho-D-ribosyl)imidazole (N5-CAIR route)
Step 1 of 2: 5-(carboxyamino)imidazole ribonucleotide synthase (EC 6.3.4.18). Genes: purK (SAMN05444007_10642, A0A1H7AH68)
  5-amino-1-(5-phospho-beta-D-ribosyl)imidazole + hydrogencarbonate + ATP = 5-carboxyamino-1-(5-phospho-D-ribosyl)imidazole + ADP + phosphate + 2 H(+) [RHEA:19317]
Step 2 of 2: 5-(carboxyamino)imidazole ribonucleotide mutase (EC 5.4.99.18). Genes: purE (SAMN05444007_10644, A0A1H7AHC1)
  5-carboxyamino-1-(5-phospho-D-ribosyl)imidazole + H(+) = 5-amino-1-(5-phospho-D-ribosyl)imidazole-4-carboxylate [RHEA:13193]

Sub-pathway: 5-amino-1-(5-phospho-D-ribosyl)imidazole-4-carboxamide from 5-amino-1-(5-phospho-D-ribosyl)imidazole-4-carboxylate
Step 1 of 2: phosphoribosylaminoimidazolesuccinocarboxamide synthase (EC 6.3.2.6). Genes: purC (SAMN05444007_101155, A0A1H6QQ58)
  5-amino-1-(5-phospho-D-ribosyl)imidazole-4-carboxylate + L-aspartate + ATP = (2S)-2-[5-amino-1-(5-phospho-beta-D-ribosyl)imidazole-4-carboxamido]succinate + ADP + phosphate + 2 H(+) [RHEA:22628]
Step 2 of 2: adenylosuccinate lyase (EC 4.3.2.2). Genes: SAMN05444007_10391 (A0A1H6V4H7)
  (2S)-2-[5-amino-1-(5-phospho-beta-D-ribosyl)imidazole-4-carboxamido]succinate = 5-amino-1-(5-phospho-beta-D-ribosyl)imidazole-4-carboxamide + fumarate [RHEA:23920]
  N(6)-(1,2-dicarboxyethyl)-AMP = fumarate + AMP [RHEA:16853]

Pathway: IMP biosynthesis via de novo pathway (purine metabolism) in Cribrihabitans marinus.
